Pathway: Steroid degradation - Cellulomonas xiejunii
KEGG pathway cxie00984
Organism: Cellulomonas xiejunii (Prokaryotes > Bacteria > Actinomycetota > Cellulomonas)
The steps and any description are KEGG's general ones. This genome's genes are matched to them by orthology.
Class: Metabolism > Xenobiotics biodegradation and metabolism

Reactions:
  Cholesterol => Cholest-4-en-3-one. Cholesterol + Oxygen <=> Cholest-4-en-3-one + Hydrogen peroxide (R01459, EC 1.1.3.6). Catalysed by cholesterol oxidase: NP048_18355.
  Androstenedione => Androsta-1,4-diene-3,17-dione. Androstenedione + Acceptor <=> Androsta-1,4-diene-3,17-dione + Reduced acceptor (R09884, EC 1.3.99.4). Catalysed by 3-oxosteroid 1-dehydrogenase: NP048_02500.
  3-[(3aS,4S,5R,7aS)-5-Hydroxy-7a-methyl-1-oxooctahydro-1H-inden-4-yl]-3-oxopropanoyl-CoA => Acetyl-CoA + (3aS,4S,5R,7aS)-5-Hydroxy-7a-methyl-1-oxooctahydro-1H-indene-4-carboxyl-CoA. 3-[(3aS,4S,5R,7aS)-5-Hydroxy-7a-methyl-1-oxooctahydro-1H-inden-4-yl]-3-oxopropanoyl-CoA + CoA <=> (3aS,4S,5R,7aS)-5-Hydroxy-7a-methyl-1-oxooctahydro-1H-indene-4-carboxyl-CoA + Acetyl-CoA (R13479, EC 2.3.1.16). Catalysed by acetyl-CoA acyltransferase: NP048_08590.
  9-Carboxy-6-methyl-3,7-dioxononanoyl-CoA => Acetyl-CoA + 7-Carboxy-4-methyl-5-oxoheptanoyl-CoA. 9-Carboxy-6-methyl-3,7-dioxononanoyl-CoA + CoA <=> 7-Carboxy-4-methyl-5-oxoheptanoyl-CoA + Acetyl-CoA (R13483, EC 2.3.1.16). Catalysed by acetyl-CoA acyltransferase: NP048_08590.
  Delta4-Dafachronic acid => (25S)-3-Oxocholest-4-en-26-oyl-CoA. ATP + Delta4-Dafachronic acid + CoA <=> AMP + Diphosphate + (25S)-3-Oxocholest-4-en-26-oyl-CoA (R10770, EC 6.2.1.42). Catalysed by 3-oxocholest-4-en-26-oate---CoA ligase: NP048_01830.
  (25R)-3-Oxocholest-4-en-26-oate => (25R)-3-Oxocholest-4-en-26-oyl-CoA. (25R)-3-Oxocholest-4-en-26-oate + ATP + CoA <=> (25R)-3-Oxocholest-4-en-26-oyl-CoA + AMP + Diphosphate (R13461, EC 6.2.1.42). Catalysed by 3-oxocholest-4-en-26-oate---CoA ligase: NP048_01830.
  3,24-Dioxocholest-4-en-26-oyl-CoA => Propanoyl-CoA + 3-Oxochol-4-en-24-oyl-CoA. 3,24-Dioxocholest-4-en-26-oyl-CoA + CoA <=> 3-Oxochol-4-en-24-oyl-CoA + Propanoyl-CoA (R13467, EC 2.3.1.16). Catalysed by acetyl-CoA acyltransferase: NP048_08590.
  3,22-Dioxochol-4-en-24-oyl-CoA => Acetyl-CoA + 3-Oxopregnene-20-carboxyl-CoA. 3,22-Dioxochol-4-en-24-oyl-CoA + CoA <=> 3-Oxopregnene-20-carboxyl-CoA + Acetyl-CoA (R13471, EC 2.3.1.16). Catalysed by acetyl-CoA acyltransferase: NP048_08590.
